Organism: Cellulophaga algicola DSM 14237. Proteins placed by automatic annotation (unreviewed entries).

Sub-pathway: L-lysine from L-alpha-aminoadipate (fungal route)
Step 3 of 3: saccharopine dehydrogenase (NAD(+), L-lysine-forming) (EC 1.5.1.7). Genes: Celal_R0010 (E6XBP6)
  L-saccharopine + NAD(+) + H2O = L-lysine + 2-oxoglutarate + NADH + H(+) [RHEA:12440]

Pathway: L-lysine biosynthesis via AAA pathway (amino-acid biosynthesis) in Cellulophaga algicola DSM 14237.
